Gene list: KEGG_NAD+_KINASE
Species: Populus trichocarpa
Database: PlantGSEA
Description: NAD+ kinase

Genes (2):
Potri.001G256100, Potri.009G051500
